# Fatty Acid Oxidation (Butanoate) (SMP0372921)

Organism: Bacteroides sp. 2_2_4
Category: Metabolite Pathway / Metabolic
Propagated by homology from SMP0001033

## Reactions among these elements
1. Butyryl-CoA + an oxidized electron-transfer flavoprotein  + Hydrogen Ion => Crotonoyl-CoA + Reduced electron-transfer flavoprotein

## Proteins
3-oxoacyl-[acyl-carrier-protein] synthase 2

## Genes in the diagram
menB, BSCG_04688, fabF, rimI

## Compounds and other labels in the diagram
3-Hydroxybutyryl-CoA; Acetoacetyl-CoA; Acetyl-CoA; Adenosine monophosphate; Adenosine triphosphate; an oxidized electron-transfer flavoprotein ; Butyric acid; Butyryl-CoA; Coenzyme A; Crotonoyl-CoA; Hydrogen Ion; NAD; NADH; Protein; Reduced electron-transfer flavoprotein; Water

## Summary
Fatty acid oxidation is also known as beta-oxidation. Fatty acids are an important energy source because they are anhydrous and can be reduced. Fatty acids are good sources of energy as they yield more energy than carbohydrates. The fatty acid oxidation pathway degrades fatty acids into acetyl-CoA under anaerobic and aerobic conditions. Enzymes of this pathway can process short and long chain fatty acids. The first step in the pathway is the conversion of acyl-CoA to enoyl-CoA. The pathway continues in a cycle, each turn removing two carbon atoms from the input acyl-CoA to produce acetyl-CoA. Each turn also produces NADH.